Toll Like Receptor 2 (TLR2) Cascade

Organism: Xenopus tropicalis
Source: Reactome R-XTR-181438; GO: toll-like receptor 2 signaling pathway (GO:0034134)

Inferred computationally, by protein orthology, from the curated human pathway; names of forms and residue numbers follow that pathway's proteins.

References, PMID: 10820283

Part of: Toll-like Receptor Cascades
Child pathways:
- Toll Like Receptor TLR6:TLR2 Cascade
- Toll Like Receptor TLR1:TLR2 Cascade

Participating genes (sub-pathways included) (41): chuk, creb1, dusp4, dusp6, dusp7, ecsit, fos, ikbkb, ikbkg, jun, lrrc14, map2k4, map2k6, map3k1, map3k7, map3k8, mapk1, mapk10, mapk8, n4bp1, nfkb1, nlrc5, nlrx1, nod1, ripk2, rps27a, rps6ka1, rps6ka2, rps6ka3, tab1, tab2, tab3, tirap, tnip2, traf2, traf6, uba52, ubc, usp14, usp18, vrk3